Selenocysteinyl-tRNA(Sec) biosynthesis in Sediminihaliea albiluteola

Class: Aminoacyl-tRNA biosynthesis. Proteins placed by automatic annotation (unreviewed entries).

Sub-pathway: L-seryl-tRNA(Sec) from L-serine and tRNA(Sec)
Step 1 of 1: serine--tRNA ligase (EC 6.1.1.11). Genes: serS (H2508_04065, A0A7W2YIM7)
  tRNA(Sec) + L-serine + ATP = L-seryl-tRNA(Sec) + AMP + diphosphate + H(+) [RHEA:42580]
  tRNA(Ser) + L-serine + ATP = L-seryl-tRNA(Ser) + AMP + diphosphate + H(+) [RHEA:12292]

Sub-pathway: selenocysteinyl-tRNA(Sec) from L-seryl-tRNA(Sec) (bacterial route)
Step 1 of 1: L-seryl-tRNA(Sec) selenium transferase (EC 2.9.1.1). Genes: selA (H2508_08545, A0A7W2TWC9)
  L-seryl-tRNA(Sec) + selenophosphate + H(+) = L-selenocysteinyl-tRNA(Sec) + phosphate [RHEA:22728]
